# Biosynthesis of various siderophores - Pseudomonas kribbensis
KEGG pathway pke00975
Organism: Pseudomonas kribbensis (Prokaryotes > Bacteria > other Gammaproteobacteria > Pseudomonas)
The steps and any description are KEGG's general ones. This genome's genes are matched to them by orthology.
Only part of this genome's gene assignments is listed here.
Class: Metabolism > Biosynthesis of other secondary metabolites

## Reactions
  N6-Hydroxy-L-lysine => N6-Acetyl-N6-hydroxy-L-lysine. Acetyl-CoA + N6-Hydroxy-L-lysine <=> CoA + N6-Acetyl-N6-hydroxy-L-lysine (R03168, EC 2.3.1.102). Catalysed by acetyl CoA:N6-hydroxylysine acetyl transferase: DLD99_19805.
  Links L-Aspartate 4-semialdehyde and L-2,4-Diaminobutanoate. L-Glutamate + L-Aspartate 4-semialdehyde <=> 2-Oxoglutarate + L-2,4-Diaminobutanoate (R06977, EC 2.6.1.76). Catalysed by diaminobutyrate-2-oxoglutarate transaminase: DLD99_19745.

## Other genes on the map
  DLD99_10130: ornithine monooxygenase [K10531; EC 1.14.13.195, 1.14.13.196]
